L-histidine degradation into L-glutamate in Amycolatopsis jiangsuensis

Class: Amino-acid degradation. Proteins placed by automatic annotation (unreviewed entries).

Sub-pathway: N-formimidoyl-L-glutamate from L-histidine
Step 1 of 3: histidine ammonia-lyase (EC 4.3.1.3). Genes: BJY18_003386 (A0A840ITD4)
  L-histidine = trans-urocanate + NH4(+) [RHEA:21232]
Step 2 of 3: urocanate hydratase (EC 4.2.1.49). Genes: hutU (BJY18_003385, A0A840IVK0)
  4-imidazolone-5-propanoate = trans-urocanate + H2O [RHEA:13101]
Step 3 of 3: imidazolonepropionase (EC 3.5.2.7). Genes: hutI (BJY18_003382, A0A840IX71)
  4-imidazolone-5-propanoate + H2O = N-formimidoyl-L-glutamate [RHEA:23660]
